Pathway: Exopolysaccharide biosynthesis - Streptococcus gallolyticus UCN34
KEGG pathway sga00543
Organism: Streptococcus gallolyticus UCN34 (Prokaryotes > Bacteria > Bacilli > Streptococcus)
Projected from a reference pathway through KEGG orthologs, so not all of it need apply to this organism.
Class: Metabolism > Glycan biosynthesis and metabolism

[Genes]
GALLO_0317: putative glycosyl transferase [K02851; EC 2.7.8.33, 2.7.8.35]
cysE (GALLO_0225): putative serine acetyltransferase [K00640; EC 2.3.1.30]
